Glutathione metabolism in Rufibacter tibetensis

Class: Sulfur metabolism. Proteins placed by automatic annotation (unreviewed entries).

Member: glutathione gamma-glutamate hydrolase (EC 3.4.19.13); gamma-glutamyltransferase (EC 2.3.2.2). Genes: DC20_00655 (A0A0P0CGM7)
  glutathione + H2O = L-cysteinylglycine + L-glutamate [RHEA:28807]
  an S-substituted glutathione + H2O = an S-substituted L-cysteinylglycine + L-glutamate [RHEA:59468]
  an N-terminal (5-L-glutamyl)-[peptide] + an alpha-amino acid = 5-L-glutamyl amino acid + an N-terminal L-alpha-aminoacyl-[peptide] [RHEA:23904]
Member: glutathione gamma-glutamate hydrolase (EC 3.4.19.13); gamma-glutamyltransferase (EC 2.3.2.2). Genes: DC20_02525 (A0A0P0CUL9)
  an S-substituted glutathione + H2O = an S-substituted L-cysteinylglycine + L-glutamate [RHEA:59468]
  an N-terminal (5-L-glutamyl)-[peptide] + an alpha-amino acid = 5-L-glutamyl amino acid + an N-terminal L-alpha-aminoacyl-[peptide] [RHEA:23904]
  glutathione + H2O = L-cysteinylglycine + L-glutamate [RHEA:28807]
